# Caprolactam degradation - Ornithinimicrobium faecis
KEGG pathway ofa00930
Organism: Ornithinimicrobium faecis (Prokaryotes > Bacteria > Actinomycetota > Ornithinimicrobium)
Genes are placed on KEGG's reference pathway by orthology. The organism may not use every step.
Class: Metabolism > Xenobiotics biodegradation and metabolism

Reactions
epsilon-Caprolactone => 6-Hydroxyhexanoic acid. epsilon-Caprolactone + H2O <=> 6-Hydroxyhexanoic acid (R03751, EC 3.1.1.17). Catalysed by gluconolactonase: NF556_16270.
5-Carboxy-2-pentenoyl-CoA => (3S)-3-Hydroxyadipyl-CoA. 5-Carboxy-2-pentenoyl-CoA + H2O <=> (3S)-3-Hydroxyadipyl-CoA (R06942, EC 4.2.1.17). Catalysed by enoyl-CoA hydratase: NF556_17120.
